L-cysteine biosynthesis in Aquiflexum balticum DSM 16537

Class: Amino-acid biosynthesis. Proteins placed by automatic annotation (unreviewed entries).

Sub-pathway: L-cysteine from L-homocysteine and L-serine
Step 1 of 2: cystathionine beta-synthase (EC 4.2.1.22). Genes: SAMN00777080_2301 (A0A1W2H4J4)
  L-homocysteine + L-serine = L,L-cystathionine + H2O [RHEA:10112]

Sub-pathway: L-cysteine from L-serine
Step 2 of 2: cysteine synthase (EC 2.5.1.47). Genes: SAMN00777080_1795 (A0A1W2H357)
  O-acetyl-L-serine + hydrogen sulfide = L-cysteine + acetate [RHEA:14829]

Not placed at a step:
Other members. Genes: SAMN00777080_1794 (A0A1W2H2R5)
